Clusters of the STRING functional association network
Organism: Gossypium raimondii
Each line gives the genes, then the name.

A0A0D2Q999, A0A0D2QWD6, A0A0D2R9Z9, A0A0D2RM85, A0A0D2S523, A0A0D2UX42 -> Mixed, incl. Protein THYLAKOID ASSEMBLY 8-like, and Positive regulation of response to salt stress
A0A0D2M3W0, A0A0D2M6A3, A0A0D2NF71, A0A0D2NHD3, A0A0D2NST7, A0A0D2P2W2, A0A0D2P4Y6, A0A0D2P8E8, A0A0D2PMC0, A0A0D2PQE8, A0A0D2PW67, A0A0D2PX77, A0A0D2PXD9, A0A0D2Q7X3, A0A0D2QCA5, A0A0D2QS45, A0A0D2QW30, A0A0D2QXF8, A0A0D2RCU8, A0A0D2RFR9, A0A0D2RRH7, A0A0D2RTV4, A0A0D2S135, A0A0D2S2H1, A0A0D2S412, A0A0D2S4R3, A0A0D2S6G3, A0A0D2SAA0, A0A0D2SE06, A0A0D2SKF6, A0A0D2SS46, A0A0D2STH3, A0A0D2SVN4, A0A0D2SVX8, A0A0D2T1M9, A0A0D2T3S1, A0A0D2T745, A0A0D2TDT7, A0A0D2TDX9, A0A0D2TRC2, B456_N006200, A0A0D2UKY6, A0A0D2ULG1, A0A0D2UUW6, A0A0D2UXB3, A0A0D2UYB8, A0A0D2V1X1, A0A0D2V3U1, A0A0D2V9E4, A0A0D2VLG8, A0A0D2W1R8, A0A0D2W937 -> Mixed, incl. Protein of unknown function DUF3339, and Factor of DNA methylation 1-5/IDN2
A0A0D2M3W0, A0A0D2M6A3, A0A0D2NF71, A0A0D2NHD3, A0A0D2NST7, A0A0D2P2W2, A0A0D2P4Y6, A0A0D2P8E8, A0A0D2PMC0, A0A0D2PQE8, A0A0D2PW67, A0A0D2PX77, A0A0D2PXD9, A0A0D2QCA5, A0A0D2QS45, A0A0D2QW30, A0A0D2QXF8, A0A0D2RCU8, A0A0D2RFR9, A0A0D2RRH7, A0A0D2RTV4, A0A0D2S135, A0A0D2S412, A0A0D2S4R3, A0A0D2S6G3, A0A0D2SAA0, A0A0D2SE06, A0A0D2SKF6, A0A0D2STH3, A0A0D2SVN4, A0A0D2T745, A0A0D2TDX9, A0A0D2TRC2, B456_N006200, A0A0D2UKY6, A0A0D2ULG1, A0A0D2UXB3, A0A0D2UYB8, A0A0D2V1X1, A0A0D2V3U1, A0A0D2V9E4, A0A0D2VLG8, A0A0D2W1R8, A0A0D2W937 -> Mixed, incl. Protein of unknown function DUF3339, and XH domain
A0A0D2M3W0, A0A0D2M6A3, A0A0D2NF71, A0A0D2NHD3, A0A0D2NST7, A0A0D2P4Y6, A0A0D2P8E8, A0A0D2PMC0, A0A0D2PQE8, A0A0D2PW67, A0A0D2PXD9, A0A0D2QCA5, A0A0D2QS45, A0A0D2RFR9, A0A0D2RTV4, A0A0D2S135, A0A0D2S412, A0A0D2S4R3, A0A0D2S6G3, A0A0D2SAA0, A0A0D2SE06, A0A0D2STH3, A0A0D2SVN4, A0A0D2T745, A0A0D2TRC2, B456_N006200, A0A0D2UKY6, A0A0D2ULG1, A0A0D2UXB3, A0A0D2UYB8, A0A0D2V1X1, A0A0D2V3U1, A0A0D2V9E4, A0A0D2VLG8, A0A0D2W1R8, A0A0D2W937 -> Mixed, incl. Protein of unknown function DUF3339, and XH domain
A0A0D2M3W0, A0A0D2M6A3, A0A0D2NF71, A0A0D2NST7, A0A0D2P4Y6, A0A0D2PMC0, A0A0D2PQE8, A0A0D2PW67, A0A0D2QCA5, A0A0D2QS45, A0A0D2RFR9, A0A0D2RTV4, A0A0D2S135, A0A0D2SAA0, A0A0D2SE06, A0A0D2STH3, A0A0D2SVN4, A0A0D2T745, A0A0D2TRC2, A0A0D2UKY6, A0A0D2ULG1, A0A0D2UYB8, A0A0D2V1X1, A0A0D2V3U1, A0A0D2V9E4, A0A0D2W1R8 -> Mixed, incl. Protein of unknown function DUF3339, and Putative nucleotide-diphospho-sugar transferase At1g28695/At4g15970-like
A0A0D2M3W0, A0A0D2M6A3, A0A0D2NF71, A0A0D2NST7, A0A0D2P4Y6, A0A0D2PMC0, A0A0D2QCA5, A0A0D2QS45, A0A0D2RFR9, A0A0D2RTV4, A0A0D2SAA0, A0A0D2STH3, A0A0D2SVN4, A0A0D2TRC2, A0A0D2UKY6, A0A0D2ULG1, A0A0D2UYB8, A0A0D2V1X1, A0A0D2V3U1, A0A0D2V9E4 -> Mixed, incl. Protein of unknown function DUF3339, and XH domain
A0A0D2M6A3, A0A0D2NF71, A0A0D2NST7, A0A0D2QS45, A0A0D2RFR9, A0A0D2RTV4, A0A0D2SVN4, A0A0D2TRC2, A0A0D2UKY6, A0A0D2ULG1, A0A0D2V1X1, A0A0D2V3U1, A0A0D2V9E4 -> Mixed, incl. long-chain-fatty-acyl-CoA reductase activity, and Protein of unknown function DUF3339
A0A0D2M6A3, A0A0D2NST7, A0A0D2RTV4, A0A0D2SVN4, A0A0D2TRC2, A0A0D2V1X1, A0A0D2V9E4 -> Mixed, incl. long-chain-fatty-acyl-CoA reductase activity, and Transcription factor VOZ1/VOZ2
A0A0D2NF71, A0A0D2QS45, A0A0D2UKY6, A0A0D2ULG1, A0A0D2V3U1 -> Mixed, incl. XH domain, and Protein of unknown function DUF3339
A0A0D2LZ20, A0A0D2M6C6, A0A0D2MF21, A0A0D2N239, A0A0D2N5G2, A0A0D2NIB6, A0A0D2P408, A0A0D2P629, A0A0D2PNN1, A0A0D2PV78, A0A0D2QD57, A0A0D2QG38, A0A0D2QWQ7, MOCS3, A0A0D2RF58, A0A0D2RHK4, A0A0D2RN71, A0A0D2RQL9, A0A0D2RWU1, A0A0D2S414, A0A0D2S5X6, A0A0D2SAA9, A0A0D2SDY9, A0A0D2SMI4, A0A0D2T2L5, A0A0D2T8S2, A0A0D2TC62, NCS6, A0A0D2TMJ6, A0A0D2UH54, A0A0D2UW92, A0A0D2UXZ7, A0A0D2W278 -> tRNA wobble uridine modification, and Peptidyl-diphthamide metabolic process
A0A0D2LZ20, A0A0D2MF21, A0A0D2N239, A0A0D2N5G2, A0A0D2NIB6, A0A0D2P408, A0A0D2P629, A0A0D2PNN1, A0A0D2QD57, A0A0D2QG38, A0A0D2QWQ7, MOCS3, A0A0D2RF58, A0A0D2RN71, A0A0D2RQL9, A0A0D2S414, A0A0D2S5X6, A0A0D2SAA9, A0A0D2SDY9, A0A0D2SMI4, A0A0D2T2L5, A0A0D2T8S2, NCS6, A0A0D2TMJ6, A0A0D2UH54, A0A0D2UXZ7, A0A0D2W278 -> tRNA wobble uridine modification, and Peptidyl-diphthamide metabolic process
A0A0D2MF21, A0A0D2N239, A0A0D2P408, A0A0D2P629, MOCS3, A0A0D2RF58, A0A0D2RN71, A0A0D2RQL9, A0A0D2S414, A0A0D2SAA9, A0A0D2SMI4, A0A0D2T2L5, A0A0D2T8S2, NCS6, A0A0D2UH54, A0A0D2UXZ7 -> tRNA wobble uridine modification
A0A0D2NHD3, A0A0D2P8E8, A0A0D2PXD9, A0A0D2S412, A0A0D2S4R3, A0A0D2S6G3, B456_N006200, A0A0D2UXB3, A0A0D2VLG8, A0A0D2W937 -> Mixed, incl. Protein of unknown function (DUF3339), and Formin Homology 2 Domain
A0A0D2PXD9, A0A0D2S412, A0A0D2S6G3, A0A0D2UXB3, A0A0D2VLG8 -> Mixed, incl. Formin Homology 2 Domain, and Protein of unknown function (DUF3339)
A0A0D2MF21, A0A0D2N239, A0A0D2P408, A0A0D2RF58, A0A0D2RN71, A0A0D2RQL9, A0A0D2SAA9, A0A0D2T2L5, A0A0D2T8S2, A0A0D2UXZ7 -> Elongator holoenzyme complex, and Radical SAM, alpha/beta horseshoe
A0A0D2PX77, A0A0D2QW30, A0A0D2RCU8, A0A0D2RRH7, A0A0D2SKF6 -> Mixed, incl. Transcription factor VOZ1/VOZ2, and LysM domain
A0A0D2S2H1, A0A0D2SS46, A0A0D2SVX8, A0A0D2T3S1, A0A0D2UUW6 -> Mixed, incl. Peptidase M8, leishmanolysin, and Transcription factor VOZ1/VOZ2
A0A0D2N239, A0A0D2RN71, A0A0D2RQL9, A0A0D2T2L5, A0A0D2UXZ7 -> Elongator holoenzyme complex
A0A0D2Q3C7, A0A0D2T172, A0A0D2T9K7, A0A0D2TY46, A0A0D2UQX9 -> Mixed, incl. LysM domain, and CRIB domain-containing protein RIC1-like
A0A0D2MME7, A0A0D2N4Y3, A0A0D2P6C5, A0A0D2PH45, A0A0D2PJC9, A0A0D2PPG2, A0A0D2Q0Q1, A0A0D2QIR4, A0A0D2QT33, A0A0D2RW01, A0A0D2S6I9, A0A0D2SZR2, A0A0D2TJX5, A0A0D2U6B7, A0A0D2V377 -> Mixed, incl. Interferon-related developmental regulator, and Exine
A0A0D2MME7, A0A0D2P6C5, A0A0D2PH45, A0A0D2PPG2, A0A0D2RW01, A0A0D2V377 -> Mixed, incl. Interferon-related developmental regulator, and Exine
A0A0D2N4Y3, A0A0D2PJC9, A0A0D2Q0Q1, A0A0D2S6I9, A0A0D2SZR2, A0A0D2TJX5 -> Mixed, incl. GET complex, and Beta-ureidopropionase activity
A0A0D2NKA7, A0A0D2PQA3, A0A0D2SAF6, A0A0D2SET3, A0A0D2UKU0 -> Mixed, incl. P21-Rho-binding domain, and MADS SRF-like
A0A0D2PSH6, A0A0D2R9F9, A0A0D2S443, A0A0D2TGQ2, A0A0D2U1M8 -> Mixed, incl. P21-Rho-binding domain, and LURP-one-related
A0A0D2P269, A0A0D2PRZ5, A0A0D2PS49, A0A0D2PT97, A0A0D2QEZ5, A0A0D2QHG8, A0A0D2QM18, A0A0D2QN57, A0A0D2QSQ0, A0A0D2RI38, A0A0D2RWP0, A0A0D2RZN0, A0A0D2S2L5, A0A0D2SI08, A0A0D2SQ53, A0A0D2SX36, A0A0D2T7Q9, A0A0D2UIX0, A0A0D2UKG0, A0A0D2V9M3, A0A0D2VCV2, A0A0D2VNV1, A0A0D2VTX2, A0A0D2W832 -> Mostly uncharacterized, incl. Protein ROH1-like, and Zinc finger-XS domain
A0A0D2PRZ5, A0A0D2PS49, A0A0D2QN57, A0A0D2QSQ0, A0A0D2RI38, A0A0D2RWP0, A0A0D2RZN0, A0A0D2S2L5, A0A0D2SI08, A0A0D2SQ53, A0A0D2SX36, A0A0D2T7Q9, A0A0D2UIX0, A0A0D2VNV1 -> Mostly uncharacterized, incl. Response to copper ion starvation, and CRIB domain-containing protein RIC2/4
A0A0D2QSQ0, A0A0D2RWP0, A0A0D2S2L5, A0A0D2UIX0, A0A0D2VNV1 -> Mixed, incl. Response to copper ion starvation, and CRIB domain-containing protein RIC2/4
A0A0D2QN57, A0A0D2SI08, A0A0D2SQ53, A0A0D2SX36, A0A0D2T7Q9 -> Mixed, incl. LURP-one-related, and C1 domain
A0A0D2PT97, A0A0D2QEZ5, A0A0D2QM18, A0A0D2UKG0, A0A0D2VTX2, A0A0D2W832 -> Mixed, incl. Protein ROH1-like, and MADS SRF-like
A0A0D2MRT5, A0A0D2PIR3, A0A0D2PXJ7, A0A0D2QTY1, A0A0D2QV58, A0A0D2QWN3, A0A0D2QYX8, A0A0D2R5J9, A0A0D2RQR2, A0A0D2RUD5, A0A0D2RWR6, A0A0D2S3M1, A0A0D2SHB1, B456_N020000, A0A0D2SXH0, A0A0D2TFV0, A0A0D2V7S1 -> Mixed, incl. Cytochrome c oxidase subunit VII, and Protein of unknown function DUF3339
A0A0D2PXJ7, A0A0D2QTY1, A0A0D2QV58, A0A0D2QWN3, A0A0D2R5J9, A0A0D2RQR2, A0A0D2RWR6, A0A0D2SHB1, B456_N020000, A0A0D2SXH0, A0A0D2TFV0, A0A0D2V7S1 -> Mixed, incl. Cytochrome c oxidase subunit VII, and Protein of unknown function DUF3339
A0A0D2PXJ7, A0A0D2QTY1, A0A0D2QWN3, A0A0D2R5J9, A0A0D2RWR6, B456_N020000, A0A0D2SXH0 -> Mixed, incl. Cytochrome c oxidase subunit VII, and Protein of unknown function DUF3339
A0A0D2P629, MOCS3, A0A0D2S414, A0A0D2SMI4, NCS6, A0A0D2UH54 -> tRNA thio-modification
A0A0D2QV58, A0A0D2RQR2, A0A0D2SHB1, A0A0D2TFV0, A0A0D2V7S1 -> Mixed, incl. Cytochrome c oxidase subunit VII, and Multicellular organismal reproductive process
A0A0D2P1Q8, A0A0D2P2P3, A0A0D2P5D4, A0A0D2P5T3, A0A0D2QHZ6, A0A0D2QXM9, A0A0D2SCK5, A0A0D2SNB4, A0A0D2SRU0, A0A0D2T362, A0A0D2TTD8, A0A0D2UNJ6, A0A0D2VCB0 -> Mixed, incl. Myeloid leukemia factor, and Regulation of cell cycle checkpoint
A0A0D2P5D4, A0A0D2P5T3, A0A0D2SCK5, A0A0D2SNB4, A0A0D2SRU0 -> Mixed, incl. Myeloid leukemia factor, and Regulation of cell cycle checkpoint
A0A0D2P2P3, A0A0D2QHZ6, A0A0D2QXM9, A0A0D2T362, A0A0D2TTD8 -> Mixed, incl. Myeloid leukemia factor, and RNA recognition motif. (a.k.a. RRM, RBD, or RNP domain)
A0A0D2LQY0, A0A0D2M1V0, A0A0D2N2Y3, A0A0D2NDC2, A0A0D2NF44, A0A0D2NRU0, A0A0D2NWE9, A0A0D2NXX6, A0A0D2PK31, A0A0D2Q928, A0A0D2QG40, A0A0D2QM64, A0A0D2QMC8, A0A0D2QMD9, A0A0D2QSW2, A0A0D2QZS6, A0A0D2R309, A0A0D2R6E6, A0A0D2RHT7, A0A0D2RM56, A0A0D2RMI9, A0A0D2S3A0, A0A0D2S8T4, A0A0D2SJ05, A0A0D2SQP1, A0A0D2T0P3, A0A0D2T352, A0A0D2T6G8, A0A0D2TGE6, A0A0D2TTW3, A0A0D2TX84, A0A0D2U772, A0A0D2U7G1, A0A0D2UC57, A0A0D2UTR5 -> Mostly uncharacterized, incl. Uncharacterized protein At5g64816-like, and Early nodulin 93 ENOD93 protein
A0A0D2LQY0, A0A0D2M1V0, A0A0D2N2Y3, A0A0D2NF44, A0A0D2NRU0, A0A0D2NXX6, A0A0D2PK31, A0A0D2QG40, A0A0D2QM64, A0A0D2QMD9, A0A0D2QSW2, A0A0D2QZS6, A0A0D2R6E6, A0A0D2RMI9, A0A0D2S3A0, A0A0D2S8T4, A0A0D2SJ05, A0A0D2T0P3, A0A0D2T352, A0A0D2TGE6, A0A0D2TTW3, A0A0D2TX84, A0A0D2U7G1, A0A0D2UC57 -> Mixed, incl. Early nodulin 93 ENOD93 protein, and SNRNP25, ubiquitin-like domain
A0A0D2M1V0, A0A0D2N2Y3, A0A0D2NF44, A0A0D2NRU0, A0A0D2NXX6, A0A0D2QG40, A0A0D2QSW2, A0A0D2QZS6, A0A0D2S3A0, A0A0D2S8T4, A0A0D2T352, A0A0D2TGE6, A0A0D2TTW3, A0A0D2TX84, A0A0D2UC57 -> Mixed, incl. Early nodulin 93 ENOD93 protein, and Protein of unknown function DUF1138
